Organism: Medicago truncatula
Source: MapMan bin assignment (PLAZA 5.0)

Large ribosomal subunit proteome (45):
Medtr3g087190, Medtr1g085490, Medtr1g093060, Medtr7g007070, Medtr3g058560, Medtr2g058400, Medtr1g077690, Medtr1g015500, Medtr1g060610, Medtr5g038540, Medtr2g015360, Medtr3g058620, Medtr7g053520, Medtr8g103900, Medtr8g076780, Medtr5g007240, Medtr1g067700, Medtr4g114610, Medtr2g031760, Medtr7g111750, Medtr8g016300, Medtr8g099150, Medtr3g079680, Medtr3g107920, Medtr0027s0250,
Medtr4g131540, Medtr5g015850, Medtr3g095900, Medtr5g087380, Medtr1g007480, Medtr1g047130, Medtr1g011670, Medtr4g080120, Medtr8g090225, Medtr1g040020, Medtr3g082760, Medtr1g114200, Medtr4g118060, Medtr2g064300, Medtr5g096490, Medtr6g006970, Medtr3g014010, Medtr1g031890, Medtr1g090700, Medtr2g031960

Small ribosomal subunit proteome (24):
Medtr6g088605, Medtr3g118200, Medtr5g014070, Medtr4g081120, Medtr5g085270, Medtr6g004800, Medtr1g076310, Medtr3g073140, Medtr4g104210, Medtr7g029325, Medtr2g103160, Medtr4g014360, Medtr2g039750, Medtr5g037160, Medtr8g093680, Medtr4g009100, Medtr3g078370, Medtr7g103190, Medtr7g106780, Medtr0082s0040, Medtr8g466190, Medtr7g117410, Medtr0082s0030, Medtr6g005030

Proteins (3):
Medtr8g094650, Medtr7g091320, Medtr2g022860

MapMan bin: Protein biosynthesis > organelle machinery > mitochondrial ribosome
Identifier: 17.7.1
Parent bin: Protein biosynthesis > organelle machinery
Child terms with annotated genes: Protein biosynthesis > organelle machinery > mitochondrial ribosome > large ribosomal subunit proteome (45); Protein biosynthesis > organelle machinery > mitochondrial ribosome > small ribosomal subunit proteome (24); Protein biosynthesis > organelle machinery > mitochondrial ribosome > mitochondrial ribosome-associated proteins (3)
